Ptger3
Organism: Rattus norvegicus (translated from human by orthology)
Evidence: text mining, prediction, high-throughput screens or automatic expansion of pathway diagrams; not curated as such by hand
Identifier: A0A0G2JSK4

Text-mined or predicted regulation:
- A0A0G2K2R3 induces transcription of Ptger3 [GEREDB; PMID 10379898]
- Tal1 regulates transcription of Ptger3 [PAZAR, DoRothEA confidence D; PMID 21795385]
- Transcription factors without a cited paper, each regulates transcription of Ptger3: A0A8I5ZMQ8, E2f4, Egr1, Esr1, Foxa1, Runx1, Spi1, Tfap2c [PAZAR, DoRothEA confidence D]; Gata3 [HOCOMOCO, PAZAR, DoRothEA confidence C]